Pathway: Sulfur metabolism - Cryobacterium arcticum
KEGG pathway cart00920
Organism: Cryobacterium arcticum (Prokaryotes > Bacteria > Actinomycetota > Cryobacterium)
Derived from the reference map by orthology, which does not show that the pathway is active here.
Class: Metabolism > Energy metabolism

Cysteine biosynthesis, serine => cysteine (module M00021, complete in this genome):
1. L-Serine => O-Acetyl-L-serine. L-Serine + Acetyl-CoA <=> O-Acetyl-L-serine + CoA (R00586, EC 2.3.1.30). Catalysed by serine O-acetyltransferase: PA27867_0817.
2. O-Acetyl-L-serine + Hydrogen sulfide => L-Cysteine. O-Acetyl-L-serine + Hydrogen sulfide <=> L-Cysteine + Acetate (R00897, EC 2.5.1.47). Catalysed by cysteine synthase: PA27867_0818.

Further reactions:
* O-Succinyl-L-homoserine + Hydrogen sulfide => Succinate + L-Homocysteine. O-Succinyl-L-homoserine + Hydrogen sulfide <=> L-Homocysteine + Succinate (R01288, EC 2.5.1.48). Catalysed by cystathionine gamma-synthase: PA27867_0340.
* Hydrogen sulfide => Polysulfide. n Hydrogen sulfide + n Quinone <=> Polysulfide + n Hydroquinone (R10152, EC 1.8.5.4). Catalysed by sulfide:quinone oxidoreductase: PA27867_3105.
* Thiosulfate => Sulfite. Thiosulfate + Cyanide ion <=> Sulfite + Thiocyanate (R01931, EC 2.8.1.1). Catalysed by thiosulfate/3-mercaptopyruvate sulfurtransferase: PA27867_1903, PA27867_2721; thiosulfate sulfurtransferase: PA27867_3350.
* L-Homoserine => O-Succinyl-L-homoserine. Succinyl-CoA + L-Homoserine <=> CoA + O-Succinyl-L-homoserine (R01777, EC 2.3.1.46). Catalysed by homoserine O-acetyltransferase/O-succinyltransferase: PA27867_0714.
* Alkanesulfonate => Sulfite. Alkanesulfonate + Reduced FMN + Oxygen <=> Aldehyde + FMN + Sulfite + H2O (R07210, EC 1.14.14.5). Catalysed by FMN reductase: PA27867_1120, PA27867_2659, PA27867_2703; alkanesulfonate monooxygenase: PA27867_2188.
* Methanesulfonic acid => Sulfite. Methanesulfonic acid + Reduced FMN + Oxygen <=> FMN + Sulfite + H2O + Formaldehyde (R10206, EC 1.14.14.34, 1.14.14.5). Catalysed by FMN reductase: PA27867_1120, PA27867_2659, PA27867_2703; alkanesulfonate monooxygenase: PA27867_2188.

Other genes on the map:
* PA27867_3339: ABC transporter substrate-binding protein [K15553]
* PA27867_3340: nitrate ABC transporter permease [K15554]
* PA27867_3338: ABC transporter [K15555; EC 7.6.2.14]

Modules complete in this genome:
* Cysteine biosynthesis, serine => cysteine (M00021)
